A KEGG organism pathway
Organism: Methanoculleus bourgensis MAB1 (Prokaryotes > Archaea > Methanobacteriota > Methanoculleus)
The steps and any description are KEGG's general ones. This genome's genes are matched to them by orthology.

## Reaction sequence 1
1) Acetyl-CoA => Pyruvate. 2 Reduced ferredoxin + Acetyl-CoA + CO2 + 2 H+ <=> 2 Oxidized ferredoxin + Pyruvate + CoA (R01196, EC 1.2.7.1, 1.2.7.11). Catalysed by pyruvate ferredoxin oxidoreductase alpha subunit: porA (MMAB1_0890), MMAB1_1696; pyruvate ferredoxin oxidoreductase beta subunit: porB (MMAB1_0889); pyruvate ferredoxin oxidoreductase delta subunit: porD (MMAB1_0891), porD (MMAB1_1700); pyruvate ferredoxin oxidoreductase gamma subunit: MMAB1_0893, porC (MMAB1_1699); 2-oxoglutarate/2-oxoacid ferredoxin oxidoreductase subunit alpha: MMAB1_0296, korA (MMAB1_1169); 2-oxoglutarate/2-oxoacid ferredoxin oxidoreductase subunit beta: MMAB1_0295, korB (MMAB1_1168).
2) Pyruvate => Oxaloacetate. ATP + Pyruvate + HCO3- <=> ADP + Orthophosphate + Oxaloacetate (R00344, EC 6.4.1.1). Catalysed by pyruvate carboxylase subunit A: accC (MMAB1_2527); pyruvate carboxylase subunit B: pycB (MMAB1_2526).
3) Oxaloacetate => (S)-Malate. (S)-Malate + NAD+ <=> Oxaloacetate + NADH + H+ (R00342, EC 1.1.1.37). Catalysed by malate dehydrogenase: mdhA (MMAB1_1116), mdh (MMAB1_3447).
4) (S)-Malate <=> Fumarate. (S)-Malate <=> Fumarate + H2O (R01082, EC 4.2.1.2). Catalysed by fumarate hydratase subunit alpha: MMAB1_1173; fumarate hydratase subunit beta: MMAB1_1172.
5) Fumarate <=> Succinate. Fumarate + Coenzyme M + Coenzyme B <=> Succinate + Coenzyme M 7-mercaptoheptanoylthreonine-phosphate heterodisulfide (R10660, EC 1.3.4.1). Catalysed by fumarate reductase (CoM/CoB) subunit A: MMAB1_0144; fumarate reductase (CoM/CoB) subunit B: MMAB1_0142.
6) Succinate => Succinyl-CoA. ATP + Succinate + CoA <=> ADP + Orthophosphate + Succinyl-CoA (R00405, EC 6.2.1.5). Catalysed by succinyl-CoA synthetase alpha subunit: sucD (MMAB1_1165); succinyl-CoA synthetase beta subunit: sucC (MMAB1_1166).
7) Succinyl-CoA => 2-Oxoglutarate. 2 Reduced ferredoxin + Succinyl-CoA + CO2 + 2 H+ <=> 2 Oxidized ferredoxin + 2-Oxoglutarate + CoA (R01197, EC 1.2.7.11, 1.2.7.3). Catalysed by 2-oxoglutarate/2-oxoacid ferredoxin oxidoreductase subunit alpha: MMAB1_0296, korA; 2-oxoglutarate/2-oxoacid ferredoxin oxidoreductase subunit beta: MMAB1_0295, korB; 2-oxoglutarate ferredoxin oxidoreductase subunit delta: MMAB1_1170; 2-oxoglutarate ferredoxin oxidoreductase subunit gamma: korC (MMAB1_1167).

## Reaction sequence 2 (genes listed for only part of it)
1) Acetyl-CoA => Pyruvate. Reaction R01196 (porA, MMAB1_1696, porB, porD, MMAB1_0893, porC, MMAB1_0296, korA, MMAB1_0295, korB), as in step 1 of reaction sequence 1.
2) Pyruvate => Phosphoenolpyruvate. ATP + Pyruvate + H2O <=> AMP + Phosphoenolpyruvate + Orthophosphate (R00199, EC 2.7.9.2). Catalysed by pyruvate, water dikinase: ppsA (MMAB1_0677), pps (MMAB1_2880).
3) Phosphoenolpyruvate => Oxaloacetate. Orthophosphate + Oxaloacetate <=> H2O + Phosphoenolpyruvate + CO2 (R00345, EC 4.1.1.31). Catalysed by phosphoenolpyruvate carboxylase: ppcA (MMAB1_1867).
- Alternative to steps 2-3: Pyruvate => Oxaloacetate. Reaction R00344 (accC, pycB), as in step 2 of reaction sequence 1.
4) Oxaloacetate => (S)-Malate. Reaction R00342 (mdhA, mdh), as in step 3 of reaction sequence 1.
5) (S)-Malate <=> Fumarate. Reaction R01082 (MMAB1_1173, MMAB1_1172), as in step 4 of reaction sequence 1.
6) Fumarate <=> Succinate. Reaction R02164 or R00402. No gene is listed for this step.
7) Succinate => Succinyl-CoA. Reaction R00405 (sucD, sucC), as in step 6 of reaction sequence 1.
8) Succinyl-CoA => 2-Oxoglutarate. Reaction R01197 (MMAB1_0296, korA, MMAB1_0295, korB, MMAB1_1170, korC), as in step 7 of reaction sequence 1.
9) 2-Oxoglutarate => Isocitrate. Reaction R00267. No gene is listed for this step.
10) Isocitrate => cis-Aconitate. Reaction R01900. No gene is listed for this step.
11) cis-Aconitate => Citrate. Reaction R01325. No gene is listed for this step.
12) Citrate => (3S)-Citryl-CoA. Reaction R01322. No gene is listed for this step.
13) (3S)-Citryl-CoA => Oxaloacetate + Acetyl-CoA. Reaction R00354. No gene is listed for this step.

## Further reactions
- Acetoacetyl-CoA => Acetyl-CoA. 2 Acetyl-CoA <=> CoA + Acetoacetyl-CoA (R00238, EC 2.3.1.9). Catalysed by acetyl-CoA C-acetyltransferase: MMAB1_3361.
- CO2 => CO. CO + H2O + 2 Oxidized ferredoxin <=> CO2 + 2 Reduced ferredoxin + 2 H+ (R07157, EC 1.2.7.4). Catalysed by anaerobic carbon-monoxide dehydrogenase catalytic subunit: cooS (MMAB1_2986).
- 10-Formyltetrahydrofolate => 5,10-Methenyltetrahydrofolate. 5,10-Methenyltetrahydrofolate + H2O <=> 10-Formyltetrahydrofolate + H+ (R01655, EC 3.5.4.9). Catalysed by methylenetetrahydrofolate dehydrogenase (NADP+) / methenyltetrahydrofolate cyclohydrolase: folD (MMAB1_0695).
- 5,10-Methenyltetrahydrofolate => 5,10-Methylenetetrahydrofolate. 5,10-Methylenetetrahydrofolate + NADP+ <=> 5,10-Methenyltetrahydrofolate + NADPH (R01220, EC 1.5.1.5). Catalysed by methylenetetrahydrofolate dehydrogenase (NADP+) / methenyltetrahydrofolate cyclohydrolase: folD.
- CO + 5-Methyltetrahydrofolate => Acetyl-CoA + Tetrahydrofolate. Tetrahydrofolate + Acetyl-CoA <=> 5-Methyltetrahydrofolate + CoA + CO (R10243, EC 2.1.1.258, 2.3.1.169). Catalysed by acetyl-CoA decarbonylase/synthase, CODH/ACS complex subunit delta: MMAB1_3161; acetyl-CoA decarbonylase/synthase, CODH/ACS complex subunit gamma: acsC (MMAB1_3159).
- Acetate => Acetyl-CoA. ATP + Acetate + CoA <=> AMP + Diphosphate + Acetyl-CoA (R00235, EC 6.2.1.1). Catalysed by acetyl-CoA synthetase: MMAB1_1301, acsA (MMAB1_1666), Acsm (MMAB1_2905).

Name of this pathway: Carbon fixation pathways in prokaryotes - Methanoculleus bourgensis MAB1
KEGG pathway mema00720
Class: Metabolism > Energy metabolism

Carbon fixation is an important pathway for autotrophs living in various environments. Plants and cyanobacteria fix CO2 as organic compounds using solar energy mainly by the reductive pentose phosphate cycle (also called Calvin cycle, Calvin-Benson cycle, or Calvin-Benson-Bassham cycle). There are, at least, five additional carbon fixation pathways known to exist in autotrophic bacteria and archaea, which differ in reducing compounds, energy source, and oxygen sensitivity of enzymes. (i) The reductive citric acid cycle (Arnon-Buchanan cycle) is found in microaerophiles and anaerobes, such as green sulfur bacteria. In one complete turn of this cycle, four molecules of CO2 are fixed by the enzymes that are sensitive to oxygen, resulting in the production of one molecule of oxaloacetate, which is itself an intermediate of the cycle. (ii) The reductive acetyl-CoA pathway (Wood-Ljungdahl pathway) is found in strictly anaerobic bacteria and archaea (Proteobacteria, Planctomycetes, Spirochaetes, and Euryarchaeota), some of which are methane-forming. A bifunctional enzyme, carbon monoxide dehydrogenase/acetyl-CoA synthase, catalyzes the reactions from CO2 to CO and from CO2 to a methyl group, and then to generate acetyl-CoA. (iii) The 3-hydroxypropionate bicycle is found in some green non-sulphur bacteria of the family Chloroflexaceae. In one complete turn of this bicycle, three molecules of bicarbonate are converted into one molecule of pyruvate. In addition, this bicycle provides the secondary benefit of useful intermediates for biosynthesis: acetyl-CoA, glyoxylate, and succinyl-CoA. (iv) The hydroxypropionate-hydroxybutyrate cycle is found in aerobic Crenarchaeota, Acidianus, Metallosphaera, and Sulfolobales. Some of the intermediates and the carboxylation reactions are the same as in the 3-hydroxypropionate bicycle. One complete turn of this cycle generates two molecules of acetyl-CoA, one of which is reutilized in the the cycle and the other is removed for cell material biosynthesis. (v) The dicarboxylate-hydroxybutyrate cycle was named after its intermediates: succinate (a kind of dicarboxylate) and hydroxybutyrate. This cycle has been found only in Ignicoccus hospitals, a strictly anaerobic hyperthermophilic archaea. Recent genome study suggests that this cycle may exist in Desulfurococcales (to which Ignicoccus belongs) and Thermoproteales (a taxon close to the origin of archaea). The first half of the cycle, from acetyl-CoA to succinate-CoA, corresponds to the reductive citric acid cycle and the latter half of the cycle, from succinate-CoA to two molecules of acetyl-CoA, corresponds to the hydroxypropionate-hydroxybutyrate cycle.

## Modules complete in this genome
- Incomplete reductive citrate cycle, acetyl-CoA => oxoglutarate (M00620)
